Organism: Aegilops tauschii
Source: MapMan bin assignment (PLAZA 5.0)

Genes assigned to this bin (3):
- AET5Gv20122600
- AET1Gv20632600
- AET4Gv20526400

MapMan bin: Vesicle trafficking > post-Golgi trafficking > vesicle tethering > RAB-GTPase membrane association > RAB-GTPase GDP-dissociation inhibitor (RAB-GDI)
Identifier: 22.3.4.4.2
Parent bin: Vesicle trafficking > post-Golgi trafficking > vesicle tethering > RAB-GTPase membrane association
